A KEGG organism pathway
Organism: Hydrogenobacter thermophilus (Prokaryotes > Bacteria > Aquificota > Hydrogenobacter)
Derived from the reference map by orthology, which does not show that the pathway is active here.

Reaction sequence 1 (genes listed for only part of it):
(1) Acetyl-CoA => Pyruvate. 2 Reduced ferredoxin + Acetyl-CoA + CO2 + 2 H+ <=> 2 Oxidized ferredoxin + Pyruvate + CoA (R01196, EC 1.2.7.1, 1.2.7.11). Catalysed by pyruvate ferredoxin oxidoreductase alpha subunit: Hydth_1541, Hydth_1087; pyruvate ferredoxin oxidoreductase beta subunit: Hydth_1088, Hydth_1540; pyruvate ferredoxin oxidoreductase delta subunit: Hydth_1090; pyruvate ferredoxin oxidoreductase gamma subunit: Hydth_1089, Hydth_1539; 2-oxoglutarate/2-oxoacid ferredoxin oxidoreductase subunit alpha: Hydth_1085; 2-oxoglutarate/2-oxoacid ferredoxin oxidoreductase subunit beta: Hydth_1084.
(2) Pyruvate => Phosphoenolpyruvate. ATP + Pyruvate + H2O <=> AMP + Phosphoenolpyruvate + Orthophosphate (R00199, EC 2.7.9.2). Catalysed by pyruvate, water dikinase: Hydth_1630.
(3) Phosphoenolpyruvate => Oxaloacetate. Reaction R00345. No gene is listed for this step.
* Alternative to steps 2-3: Pyruvate => Oxaloacetate. ATP + Pyruvate + HCO3- <=> ADP + Orthophosphate + Oxaloacetate (R00344, EC 6.4.1.1). Catalysed by pyruvate carboxylase subunit A: Hydth_1586; pyruvate carboxylase subunit B: Hydth_1440.
(4) Oxaloacetate => (S)-Malate. (S)-Malate + NAD+ <=> Oxaloacetate + NADH + H+ (R00342, EC 1.1.1.37). Catalysed by malate dehydrogenase: Hydth_0756.
(5) (S)-Malate <=> Fumarate. (S)-Malate <=> Fumarate + H2O (R01082, EC 4.2.1.2). Catalysed by fumarate hydratase subunit alpha: Hydth_0757; fumarate hydratase subunit beta: Hydth_0299.
(6) Fumarate <=> Succinate. Succinate + NAD+ <=> Fumarate + NADH + H+ (R00402, EC 1.3.1.6). Catalysed by NADH-dependent fumarate reductase subunit A: Hydth_1410; NADH-dependent fumarate reductase subunit B: Hydth_0979; NADH-dependent fumarate reductase subunit C: Hydth_1890; NADH-dependent fumarate reductase subunit D: Hydth_1500; NADH-dependent fumarate reductase subunit E: Hydth_1846.
(7) Succinate => Succinyl-CoA. ATP + Succinate + CoA <=> ADP + Orthophosphate + Succinyl-CoA (R00405, EC 6.2.1.5). Catalysed by succinyl-CoA synthetase alpha subunit: Hydth_1874; succinyl-CoA synthetase beta subunit: Hydth_1875.
(8) Succinyl-CoA => 2-Oxoglutarate. 2 Reduced ferredoxin + Succinyl-CoA + CO2 + 2 H+ <=> 2 Oxidized ferredoxin + 2-Oxoglutarate + CoA (R01197, EC 1.2.7.11, 1.2.7.3). Catalysed by 2-oxoglutarate/2-oxoacid ferredoxin oxidoreductase subunit alpha: Hydth_1085; 2-oxoglutarate/2-oxoacid ferredoxin oxidoreductase subunit beta: Hydth_1084.
(9) 2-Oxoglutarate => Isocitrate. Isocitrate + NADP+ <=> 2-Oxoglutarate + CO2 + NADPH + H+ (R00267, EC 1.1.1.42). Catalysed by isocitrate dehydrogenase: Hydth_0836.
(10) Isocitrate => cis-Aconitate. Isocitrate <=> cis-Aconitate + H2O (R01900, EC 4.2.1.3). Catalysed by aconitate hydratase: Hydth_0755.
(11) cis-Aconitate => Citrate. Citrate <=> cis-Aconitate + H2O (R01325, EC 4.2.1.3). Catalysed by aconitate hydratase: Hydth_0755.
(12) Citrate => (3S)-Citryl-CoA. ATP + Citrate + CoA <=> ADP + Orthophosphate + (3S)-Citryl-CoA (R01322, EC 6.2.1.18). Catalysed by citryl-CoA synthetase large subunit: Hydth_1719; citryl-CoA synthetase small subunit: Hydth_0200.
(13) (3S)-Citryl-CoA => Oxaloacetate + Acetyl-CoA. (3S)-Citryl-CoA <=> Acetyl-CoA + Oxaloacetate (R00354, EC 4.1.3.34). Catalysed by citryl-CoA lyase: Hydth_0309.

Further reactions:
* Acetyl-CoA => Malonyl-CoA. ATP + Acetyl-CoA + HCO3- <=> ADP + Orthophosphate + Malonyl-CoA (R00742, EC 6.4.1.2). Catalysed by acetyl-CoA carboxylase, biotin carboxylase subunit: Hydth_1899; acetyl-CoA carboxylase carboxyl transferase subunit alpha: Hydth_0259; acetyl-CoA carboxylase carboxyl transferase subunit beta: Hydth_1611; acetyl-CoA carboxylase biotin carboxyl carrier protein: Hydth_1690.
* 10-Formyltetrahydrofolate => 5,10-Methenyltetrahydrofolate. 5,10-Methenyltetrahydrofolate + H2O <=> 10-Formyltetrahydrofolate + H+ (R01655, EC 3.5.4.9). Catalysed by methylenetetrahydrofolate dehydrogenase (NADP+) / methenyltetrahydrofolate cyclohydrolase: Hydth_0627.
* 5,10-Methenyltetrahydrofolate => 5,10-Methylenetetrahydrofolate. 5,10-Methylenetetrahydrofolate + NADP+ <=> 5,10-Methenyltetrahydrofolate + NADPH (R01220, EC 1.5.1.5). Catalysed by methylenetetrahydrofolate dehydrogenase (NADP+) / methenyltetrahydrofolate cyclohydrolase: Hydth_0627.
* 5,10-Methylenetetrahydrofolate => 5-Methyltetrahydrofolate. 5-Methyltetrahydrofolate + NAD+ <=> 5,10-Methylenetetrahydrofolate + NADH + H+ (R07168, EC 1.5.1.54). Catalysed by methylenetetrahydrofolate reductase (NADH): Hydth_0615.
* Acetyl phosphate <=> Acetate. ATP + Acetate <=> ADP + Acetyl phosphate (R00315, EC 2.7.2.1). Catalysed by acetate kinase: Hydth_0626.
* Acetate => Acetyl-CoA. ATP + Acetate + CoA <=> AMP + Diphosphate + Acetyl-CoA (R00235, EC 6.2.1.1). Catalysed by acetyl-CoA synthetase: Hydth_0078.

Compounds on the reference map, across all species:
CO2; Pyruvate; Acetyl-CoA; 2-Oxoglutarate; Acetate; Oxaloacetate; Succinate; Glyoxylate; Formate; Phosphoenolpyruvate; Malonyl-CoA; Succinyl-CoA; Propanoyl-CoA; Tetrahydrofolate; Fumarate; 5,10-Methylenetetrahydrofolate; (S)-Malate; Citrate; 3-Oxopropanoate; Acetyl phosphate; Succinate semialdehyde; 10-Formyltetrahydrofolate; CO; HCO3-; Isocitrate; Acetoacetyl-CoA; cis-Aconitate; 5-Methyltetrahydrofolate; 5,10-Methenyltetrahydrofolate; (3S)-Citryl-CoA; (S)-Methylmalonyl-CoA; Crotonoyl-CoA; Propenoyl-CoA; 4-Hydroxybutanoic acid; (3S)-Citramalyl-CoA; 3-Hydroxypropanoate; (S)-3-Hydroxybutanoyl-CoA; (R)-Methylmalonyl-CoA; L-Malyl-CoA; 3-Hydroxypropionyl-CoA; L-erythro-3-Methylmalyl-CoA; 2-Methylfumaryl-CoA; 4-Hydroxybutyryl-CoA; 3-Methylfumaryl-CoA

Name of this pathway: Carbon fixation pathways in prokaryotes - Hydrogenobacter thermophilus
KEGG pathway hte00720
Class: Metabolism > Energy metabolism

Carbon fixation is an important pathway for autotrophs living in various environments. Plants and cyanobacteria fix CO2 as organic compounds using solar energy mainly by the reductive pentose phosphate cycle (also called Calvin cycle, Calvin-Benson cycle, or Calvin-Benson-Bassham cycle). There are, at least, five additional carbon fixation pathways known to exist in autotrophic bacteria and archaea, which differ in reducing compounds, energy source, and oxygen sensitivity of enzymes. (i) The reductive citric acid cycle (Arnon-Buchanan cycle) is found in microaerophiles and anaerobes, such as green sulfur bacteria. In one complete turn of this cycle, four molecules of CO2 are fixed by the enzymes that are sensitive to oxygen, resulting in the production of one molecule of oxaloacetate, which is itself an intermediate of the cycle. (ii) The reductive acetyl-CoA pathway (Wood-Ljungdahl pathway) is found in strictly anaerobic bacteria and archaea (Proteobacteria, Planctomycetes, Spirochaetes, and Euryarchaeota), some of which are methane-forming. A bifunctional enzyme, carbon monoxide dehydrogenase/acetyl-CoA synthase, catalyzes the reactions from CO2 to CO and from CO2 to a methyl group, and then to generate acetyl-CoA. (iii) The 3-hydroxypropionate bicycle is found in some green non-sulphur bacteria of the family Chloroflexaceae. In one complete turn of this bicycle, three molecules of bicarbonate are converted into one molecule of pyruvate. In addition, this bicycle provides the secondary benefit of useful intermediates for biosynthesis: acetyl-CoA, glyoxylate, and succinyl-CoA. (iv) The hydroxypropionate-hydroxybutyrate cycle is found in aerobic Crenarchaeota, Acidianus, Metallosphaera, and Sulfolobales. Some of the intermediates and the carboxylation reactions are the same as in the 3-hydroxypropionate bicycle. One complete turn of this cycle generates two molecules of acetyl-CoA, one of which is reutilized in the the cycle and the other is removed for cell material biosynthesis. (v) The dicarboxylate-hydroxybutyrate cycle was named after its intermediates: succinate (a kind of dicarboxylate) and hydroxybutyrate. This cycle has been found only in Ignicoccus hospitals, a strictly anaerobic hyperthermophilic archaea. Recent genome study suggests that this cycle may exist in Desulfurococcales (to which Ignicoccus belongs) and Thermoproteales (a taxon close to the origin of archaea). The first half of the cycle, from acetyl-CoA to succinate-CoA, corresponds to the reductive citric acid cycle and the latter half of the cycle, from succinate-CoA to two molecules of acetyl-CoA, corresponds to the hydroxypropionate-hydroxybutyrate cycle.

Modules complete in this genome:
* Reductive citrate cycle (Arnon-Buchanan cycle) (M00173)

Related pathways:
* Carbon fixation by Calvin cycle
